Organism: Sphingomonas panacisoli. Proteins placed by automatic annotation (unreviewed entries).

Sub-pathway: L-valine from pyruvate
Step 1 of 4: acetolactate synthase (EC 2.2.1.6). Genes: ilvN (FPZ24_07715, A0A5B8LGG6), FPZ24_07720 (A0A5B8LHN4)
  2 pyruvate + H(+) = (2S)-2-acetolactate + CO2 [RHEA:25249]
Step 2 of 4: ketol-acid reductoisomerase (NADP(+)) (EC 1.1.1.86); ketol-acid reductoisomerase [NAD(P)(+)] (EC 1.1.1.383). Genes: ilvC (FPZ24_07710, A0A5B8LGN6)
  (2R)-2,3-dihydroxy-3-methylbutanoate + NADP(+) = (2S)-2-acetolactate + NADPH + H(+) [RHEA:22068]
  (2R,3R)-2,3-dihydroxy-3-methylpentanoate + NADP(+) = (S)-2-ethyl-2-hydroxy-3-oxobutanoate + NADPH + H(+) [RHEA:13493]
Step 3 of 4: dihydroxy-acid dehydratase (EC 4.2.1.9). Genes: ilvD (FPZ24_08880, A0A5B8LIE1)
  (2R)-2,3-dihydroxy-3-methylbutanoate = 3-methyl-2-oxobutanoate + H2O [RHEA:24809]
  (2R,3R)-2,3-dihydroxy-3-methylpentanoate = (S)-3-methyl-2-oxopentanoate + H2O [RHEA:27694]
Step 4 of 4: branched-chain-amino-acid transaminase (EC 2.6.1.42). Genes: FPZ24_03995 (A0A5B8LGJ1)
  L-isoleucine + 2-oxoglutarate = (S)-3-methyl-2-oxopentanoate + L-glutamate [RHEA:24801]
  L-valine + 2-oxoglutarate = 3-methyl-2-oxobutanoate + L-glutamate [RHEA:24813]
  L-leucine + 2-oxoglutarate = 4-methyl-2-oxopentanoate + L-glutamate [RHEA:18321]

Pathway: L-valine biosynthesis (amino-acid biosynthesis) in Sphingomonas panacisoli.
